Organism: Phaethon lepturus. Proteins placed by automatic annotation (unreviewed entries).

Member: phosphoenolpyruvate carboxykinase (GTP) (EC 4.1.1.32). Genes: N335_07434 (A0A091TMK4)
  oxaloacetate + GTP = phosphoenolpyruvate + GDP + CO2 [RHEA:10388]
  L-seryl-[protein] + GTP = O-phospho-L-seryl-[protein] + GDP + H(+) [RHEA:64020]
Member: fructose-bisphosphatase (EC 3.1.3.11). Genes: N335_03445 (A0A091TN46), N335_05712 (A0A091U8M2)
  beta-D-fructose 1,6-bisphosphate + H2O = beta-D-fructose 6-phosphate + phosphate [RHEA:11064]
Member: glucose-6-phosphatase (EC 3.1.3.9). Genes: N335_08353 (A0A091TAI9)
  D-glucose 6-phosphate + H2O = D-glucose + phosphate [RHEA:16689]
Member: triose-phosphate isomerase (EC 5.3.1.1); methylglyoxal synthase (EC 4.2.3.3). Genes: N335_09589 (A0A091TE74)
  D-glyceraldehyde 3-phosphate = dihydroxyacetone phosphate [RHEA:18585]
  dihydroxyacetone phosphate = methylglyoxal + phosphate [RHEA:17937]

Pathway: gluconeogenesis (carbohydrate biosynthesis) in Phaethon lepturus.
